Biotin biosynthesis in Magnetococcus marinus MC-1

Genome GCF_000014865.1 (Alphaproteobacteria); 6 of 8 orthologous groups present.

- UbiE, Ubiquinone/menaquinone biosynthesis C-methylase UbiE/MenG (COG2226): MMC1_RS02365 (WP_011712152.1, 208 aa), MMC1_RS03000 (WP_011712272.1, 235 aa), MMC1_RS05405 (WP_011712731.1, 221 aa), MMC1_RS05815 (WP_011712806.1, 222 aa), MMC1_RS07155 (WP_011713064.1, 301 aa), MMC1_RS07245 (WP_011713082.1, 379 aa), MMC1_RS08445 (WP_011713312.1, 222 aa), MMC1_RS08460 (WP_011713315.1, 256 aa), MMC1_RS11415 (WP_041641185.1, 235 aa), MMC1_RS12875 (WP_011714133.1, 208 aa), MMC1_RS16345 (WP_011714744.1, 210 aa), MMC1_RS17895 (WP_011715033.1, 248 aa), MMC1_RS18555 (WP_160162738.1, 232 aa), MMC1_RS19550 (WP_011712267.1, 339 aa)
- BioF, 7-keto-8-aminopelargonate synthetase (COG0156; EC 2.3.1.47): MMC1_RS00155 (WP_011711734.1, 395 aa)
- BioA, Adenosylmethionine-8-amino-7-oxononanoate aminotransferase (COG0161; EC 2.6.1.62): MMC1_RS00185 (WP_011711740.1, 437 aa)
- BioD, Dethiobiotin synthetase (COG0132; EC 6.3.3.3): MMC1_RS00180 (WP_011711739.1, 206 aa)
- BioB, Biotin synthase (COG0502; EC 2.8.1.6): MMC1_RS00170 (WP_227665286.1, 330 aa)
- BirA2, Biotin-protein ligase (COG0340; EC 6.3.4.15): MMC1_RS07545 (WP_041642150.1, 334 aa)
Not found in this genome: CypX (COG2124), BioW (COG1424)
